MapMan bin: Multi-process regulation > SnRK1-kinase regulatory system > SnRK1 protein kinase complex > regulatory subunit beta
Species: Manihot esculenta
Database: MapMan bin assignment (MapMan store resource 540)
Identifier: 27.3.1.2
Parent bin: Multi-process regulation > SnRK1-kinase regulatory system > SnRK1 protein kinase complex

Genes assigned to this bin (6):
LOC110612791, manes.01g002200, LOC110628309, LOC110626734, LOC110621728, LOC110629611
